Clusters of the STRING functional association network
Organism: Glycine max
Each line gives the genes, then the name.

LOC100792998, LOC100789058, LOC100795137, LOC100815724, I1JDU7_SOYBN, I1KIV5_SOYBN, I1KSA8_SOYBN, I1L2I7_SOYBN, I1LC62_SOYBN, I1LEY1_SOYBN, I1NFG9_SOYBN, K7K8S0_SOYBN, K7KJN8_SOYBN, K7L7N6_SOYBN, K7M946_SOYBN -> Cyclin A/B1/B2 associated events during G2/M transition
LOC100795137, LOC100815724, I1KSA8_SOYBN, I1LEY1_SOYBN, K7K8S0_SOYBN -> Protein phosphatase 2A regulatory subunit PR55, and EF-hand domain pair
LOC100792998, LOC100789058, I1KIV5_SOYBN, I1L2I7_SOYBN, I1LC62_SOYBN, I1NFG9_SOYBN, K7L7N6_SOYBN -> Mixed, incl. Protein phosphatase 2A regulatory subunit PR55, conserved site, and PP2A regulatory subunit B, EF-hand domain
A0A0R0GEA6, A0A0R0HQC5, I1JFV1_SOYBN, I1JRS9_SOYBN, I1L4D3_SOYBN, I1M5D7_SOYBN, I1NIM7_SOYBN -> EF-hand domain pair, and ERK/MAPK targets
LOC100800715, LOC100798373, A0A0R0H7N0, A0A0R0HNC8, A0A0R0ICC1, A0A0R0JST2, A0A0R0KGU2, A0A0R0KJP8, A0A368UG74, A0A368UHK8, A0A368UIF6, C6T026_SOYBN, C6T7D0_SOYBN, C6TA61_SOYBN, I1J6P4_SOYBN, I1JZQ5_SOYBN, I1KEW0_SOYBN, I1KHL6_SOYBN, I1KU61_SOYBN, I1KUJ6_SOYBN, I1KWN1_SOYBN, I1L2M0_SOYBN, I1L7V9_SOYBN, I1LE27_SOYBN, I1LIS4_SOYBN, I1LJC4_SOYBN, I1LKV6_SOYBN, I1LQ27_SOYBN, I1LQY0_SOYBN, I1LS90_SOYBN, I1LTD5_SOYBN, I1LVC5_SOYBN, I1LWS1_SOYBN, I1LZF7_SOYBN, I1M849_SOYBN, I1MJ53_SOYBN, I1MK55_SOYBN, I1MK96_SOYBN, I1MS60_SOYBN, I1MU98_SOYBN, I1N4U6_SOYBN, I1N6B4_SOYBN, I1N7D5_SOYBN, I1NBW7_SOYBN, I1NBZ9_SOYBN, I1NIZ1_SOYBN, K7K2Q1_SOYBN, K7K7B8_SOYBN, K7L041_SOYBN, K7M9F8_SOYBN, K7MED3_SOYBN, K7MF12_SOYBN, K7MMG2_SOYBN -> Preribosome, large subunit precursor, and The Brix domain is found in a number of eukaryotic proteins including SSF proteins from yeast and humans, Arabidopsis thaliana Peter Pan-like protein and several hypothetical proteins.
LOC100800715, LOC100798373, A0A0R0H7N0, A0A0R0HNC8, A0A0R0ICC1, A0A0R0JST2, A0A0R0KJP8, A0A368UG74, A0A368UHK8, A0A368UIF6, C6T026_SOYBN, C6T7D0_SOYBN, C6TA61_SOYBN, I1JZQ5_SOYBN, I1KEW0_SOYBN, I1KHL6_SOYBN, I1KU61_SOYBN, I1KUJ6_SOYBN, I1KWN1_SOYBN, I1L2M0_SOYBN, I1L7V9_SOYBN, I1LIS4_SOYBN, I1LJC4_SOYBN, I1LKV6_SOYBN, I1LQ27_SOYBN, I1LQY0_SOYBN, I1LS90_SOYBN, I1LTD5_SOYBN, I1LVC5_SOYBN, I1LWS1_SOYBN, I1LZF7_SOYBN, I1M849_SOYBN, I1MJ53_SOYBN, I1MK55_SOYBN, I1MK96_SOYBN, I1MS60_SOYBN, I1MU98_SOYBN, I1N6B4_SOYBN, I1N7D5_SOYBN, I1NBW7_SOYBN, I1NBZ9_SOYBN, I1NIZ1_SOYBN, K7K7B8_SOYBN, K7L041_SOYBN, K7M9F8_SOYBN, K7MED3_SOYBN, K7MF12_SOYBN, K7MMG2_SOYBN -> Preribosome, large subunit precursor, and The Brix domain is found in a number of eukaryotic proteins including SSF proteins from yeast and humans, Arabidopsis thaliana Peter Pan-like protein and several hypothetical proteins.
LOC100800715, LOC100798373, A0A0R0H7N0, A0A0R0HNC8, A0A0R0ICC1, A0A0R0JST2, A0A0R0KJP8, A0A368UG74, A0A368UIF6, C6T026_SOYBN, C6T7D0_SOYBN, C6TA61_SOYBN, I1JZQ5_SOYBN, I1KHL6_SOYBN, I1KU61_SOYBN, I1KUJ6_SOYBN, I1KWN1_SOYBN, I1L2M0_SOYBN, I1L7V9_SOYBN, I1LJC4_SOYBN, I1LKV6_SOYBN, I1LQ27_SOYBN, I1LQY0_SOYBN, I1LS90_SOYBN, I1LTD5_SOYBN, I1LWS1_SOYBN, I1LZF7_SOYBN, I1M849_SOYBN, I1MJ53_SOYBN, I1MS60_SOYBN, I1MU98_SOYBN, I1N6B4_SOYBN, I1NBW7_SOYBN, K7K7B8_SOYBN, K7L041_SOYBN, K7MED3_SOYBN, K7MF12_SOYBN, K7MMG2_SOYBN -> Preribosome, large subunit precursor, and Ribosome biogenesis protein Nop16
C6TEN3_SOYBN, I1JJE9_SOYBN, I1JYQ8_SOYBN, I1KMS7_SOYBN, I1L0S6_SOYBN, I1LKT1_SOYBN, I1LP88_SOYBN, I1M6L3_SOYBN, I1MGG6_SOYBN, I1MRP7_SOYBN, I1NAY9_SOYBN -> Protein phosphatase 4 complex, and Serine/Threonine protein phosphatase PP2A-like
C6TEN3_SOYBN, I1JJE9_SOYBN, I1LKT1_SOYBN, I1MGG6_SOYBN, I1MRP7_SOYBN -> Phosphatase activator activity, and Protein phosphatase 4 core regulatory subunit R2
LOC100798373, A0A0R0H7N0, A0A0R0JST2, A0A0R0KJP8, I1JZQ5_SOYBN, I1KHL6_SOYBN, I1KWN1_SOYBN, I1L2M0_SOYBN, I1L7V9_SOYBN, I1LJC4_SOYBN, I1LQ27_SOYBN, I1LQY0_SOYBN, I1LS90_SOYBN, I1LTD5_SOYBN, I1LWS1_SOYBN, I1MJ53_SOYBN, I1MS60_SOYBN, I1NBW7_SOYBN, K7K7B8_SOYBN, K7MF12_SOYBN -> Preribosome, large subunit precursor, and GTPase, MTG1
LOC100798373, I1JZQ5_SOYBN, I1KHL6_SOYBN, I1KWN1_SOYBN, I1L2M0_SOYBN, I1L7V9_SOYBN, I1LQ27_SOYBN, I1LS90_SOYBN, I1MJ53_SOYBN, K7MF12_SOYBN -> Preribosome, large subunit precursor, and Ribosome biogenesis protein Nop16
A0A0R0HTH9, A0A0R0IEQ9, C6T769_SOYBN, C6TK28_SOYBN, C6TMY7_SOYBN, I1KAT4_SOYBN, I1LTJ8_SOYBN, I1M4J9_SOYBN, K7LBE9_SOYBN, K7LM16_SOYBN, K7LM18_SOYBN, K7MMY6_SOYBN -> Mixed, incl. SIT4 phosphatase-associated protein, and TIP41-like family
LOC100798373, I1KHL6_SOYBN, I1L2M0_SOYBN, I1LS90_SOYBN, I1MJ53_SOYBN -> Mixed, incl. Mak16 protein, and Nucleolar protein,Nop52
C6T769_SOYBN, C6TK28_SOYBN, I1LTJ8_SOYBN, I1M4J9_SOYBN, K7LM18_SOYBN, K7MMY6_SOYBN -> Mixed, incl. SIT4 phosphatase-associated protein, and TIP41-like family
A0A0R0HTH9, A0A0R0IEQ9, C6TMY7_SOYBN, I1KAT4_SOYBN, K7LBE9_SOYBN, K7LM16_SOYBN -> Mixed, incl. SIT4 phosphatase-associated protein, and TIP41-like family
A0A0R0G382, LOC100790797, A0A0R0H385, A0A0R0HMI8, A0A0R0IFU3, A0A368UJK6, C6T5B9_SOYBN, C6T9W2_SOYBN, C6TII4_SOYBN, I1JB89_SOYBN, I1JRT4_SOYBN, I1K5Y3_SOYBN, I1K6D8_SOYBN, I1K7M5_SOYBN, I1K9X7_SOYBN, I1KBT8_SOYBN, I1KPF7_SOYBN, I1LBR4_SOYBN, I1LDT0_SOYBN, I1MQ14_SOYBN, I1MTG3_SOYBN, I1NCD8_SOYBN, K7L2E6_SOYBN, K7L5B1_SOYBN, GLYMA_U036900, K7LU20_SOYBN, K7M5M9_SOYBN, K7MNN7_SOYBN, K7N3N8_SOYBN -> Mixed, incl. Serine-threonine protein phosphatase, N-terminal, and LIM-domain binding protein
A0A0R0G382, A0A0R0H385, A0A0R0IFU3, A0A368UJK6, C6T5B9_SOYBN, C6T9W2_SOYBN, C6TII4_SOYBN, I1JB89_SOYBN, I1K6D8_SOYBN, I1K9X7_SOYBN, I1KBT8_SOYBN, I1LBR4_SOYBN, I1LDT0_SOYBN, I1MQ14_SOYBN, K7L2E6_SOYBN, GLYMA_U036900, K7LU20_SOYBN, K7N3N8_SOYBN -> Mixed, incl. Serine-threonine protein phosphatase, N-terminal, and LIM-domain binding protein
A0A0R0G382, A0A0R0H385, A0A368UJK6, C6T5B9_SOYBN, I1K6D8_SOYBN, I1K9X7_SOYBN, I1KBT8_SOYBN, I1LBR4_SOYBN, I1MQ14_SOYBN, K7L2E6_SOYBN, GLYMA_U036900, K7LU20_SOYBN -> Mixed, incl. Protein phosphatase inhibitor  , and LIM-domain binding protein
I1K6D8_SOYBN, I1K9X7_SOYBN, I1KBT8_SOYBN, I1MQ14_SOYBN, K7L2E6_SOYBN, K7LU20_SOYBN -> Mixed, incl. Protein phosphatase inhibitor  , and LIM-domain binding protein
LOC100790797, A0A0R0HMI8, I1JRT4_SOYBN, I1K7M5_SOYBN, K7M5M9_SOYBN, K7MNN7_SOYBN -> NUFIP1-like, and Serine-threonine protein phosphatase, N-terminal
LOC100812690, I1M0D1_SOYBN, I1NB78_SOYBN, K7MJN4_SOYBN, K7MWZ7_SOYBN -> Biosynthesis of maresins
A0A0R0EWP2, I1JCL2_SOYBN, I1JCP7_SOYBN, I1JME3_SOYBN, I1JR88_SOYBN, I1KMX1_SOYBN -> Epoxide hydrolase-like
A0A0R0EQG0, A0A0R0HIC4, LOC100795095, C6T014_SOYBN, C6ZS09_SOYBN, I1JX65_SOYBN, I1L989_SOYBN, I1M2D3_SOYBN, I1MAC6_SOYBN, I1MBG0_SOYBN, I1ME95_SOYBN, I1N5N2_SOYBN, K7KVT4_SOYBN -> Mixed, incl. Folate receptor-like, and Peptidyl-tyrosine dephosphorylation
A0A0R0EQG0, A0A0R0HIC4, C6T014_SOYBN, I1M2D3_SOYBN, I1MAC6_SOYBN, I1ME95_SOYBN -> Mixed, incl. Folate receptor-like, and Rhodanese-like domain-containing protein 14
LOC100795095, C6ZS09_SOYBN, I1JX65_SOYBN, I1L989_SOYBN, I1MBG0_SOYBN, K7KVT4_SOYBN -> Peptidyl-tyrosine dephosphorylation, and Protein EXECUTER 1/2
A0A0R0JST2, A0A0R0KJP8, I1LTD5_SOYBN, I1LWS1_SOYBN, I1NBW7_SOYBN -> PeBoW complex, and GTPase, MTG1
A0A0R0J748, I1J5Z8_SOYBN, I1LZZ0_SOYBN, I1MU94_SOYBN, K7N0Z1_SOYBN -> Methyltransferase FkbM, and Epoxide hydrolase-like
LOC100790575, I1KHW5_SOYBN, I1LEK1_SOYBN, K7KH33_SOYBN, K7M689_SOYBN, K7N361_SOYBN -> Regulation of seed dormancy process, and Phospholipase A1 PLIP1/2/3, chloroplastic
A0A0R0GUJ0, A0A0R0HRZ0, A0A0R0IRM2, LOC100817397, I1JRR2_SOYBN, I1K5T2_SOYBN, I1KIU5_SOYBN, K7KE95_SOYBN, K7KNY4_SOYBN, K7LEQ9_SOYBN -> Mixed, incl. Partial alpha/beta-hydrolase lipase region, and Mannosyltransferase ALG2
A0A0R0IRM2, I1JRR2_SOYBN, I1KIU5_SOYBN, K7KNY4_SOYBN, K7LEQ9_SOYBN -> Partial alpha/beta-hydrolase lipase region, and SRC2/BAP, C2 domain
A0A0R0GUJ0, A0A0R0HRZ0, LOC100817397, I1K5T2_SOYBN, K7KE95_SOYBN -> Mixed, incl. Mannosyltransferase ALG2, and Partial alpha/beta-hydrolase lipase region
A0A0R0H1Q3, A0A0R0HLX4, LOC102664786, A0A0R0JJC2, A0A0R0JZJ1, C6T4N0_SOYBN, C6TDJ3_SOYBN, C6TIR6_SOYBN, C6TL25_SOYBN, C6TMS2_SOYBN, I1J838_SOYBN, I1JDH0_SOYBN, I1JIE8_SOYBN, I1JPF4_SOYBN, I1JS84_SOYBN, I1K3J5_SOYBN, I1KDV5_SOYBN, I1KKV2_SOYBN, I1KQB5_SOYBN, I1KQU7_SOYBN, I1KRY9_SOYBN, I1KZD9_SOYBN, I1L3B1_SOYBN, I1L566_SOYBN, I1L918_SOYBN, I1LC57_SOYBN, I1LDT7_SOYBN, I1LFE8_SOYBN, I1LI63_SOYBN, I1LI64_SOYBN, I1LM74_SOYBN, I1LNB6_SOYBN, I1LVV7_SOYBN, I1MBT8_SOYBN, I1MCT7_SOYBN, I1MQ02_SOYBN, I1MSW5_SOYBN, I1MU18_SOYBN, I1MYI6_SOYBN, I1NA19_SOYBN, I1NCU6_SOYBN, I1NGR3_SOYBN, I1NJ65_SOYBN, K7K461_SOYBN, K7K8G9_SOYBN, K7KAI6_SOYBN, K7KFM6_SOYBN, K7KIL1_SOYBN, K7KRD9_SOYBN, K7KY41_SOYBN, K7KY43_SOYBN, K7KY44_SOYBN, K7LA40_SOYBN, K7LU78_SOYBN, K7MFG0_SOYBN, K7MPA3_SOYBN, K7MPW5_SOYBN, K7MXC3_SOYBN, K7N4T1_SOYBN -> ANK repeat
A0A0R0H1Q3, LOC102664786, A0A0R0JJC2, A0A0R0JZJ1, C6T4N0_SOYBN, C6TDJ3_SOYBN, C6TIR6_SOYBN, C6TL25_SOYBN, C6TMS2_SOYBN, I1JDH0_SOYBN, I1JIE8_SOYBN, I1JS84_SOYBN, I1K3J5_SOYBN, I1KDV5_SOYBN, I1KKV2_SOYBN, I1KQU7_SOYBN, I1KRY9_SOYBN, I1L3B1_SOYBN, I1L566_SOYBN, I1L918_SOYBN, I1LC57_SOYBN, I1LDT7_SOYBN, I1LFE8_SOYBN, I1LI63_SOYBN, I1LI64_SOYBN, I1LM74_SOYBN, I1LNB6_SOYBN, I1LVV7_SOYBN, I1MBT8_SOYBN, I1MCT7_SOYBN, I1MQ02_SOYBN, I1MSW5_SOYBN, I1MYI6_SOYBN, I1NA19_SOYBN, I1NCU6_SOYBN, I1NGR3_SOYBN, I1NJ65_SOYBN, K7K461_SOYBN, K7K8G9_SOYBN, K7KAI6_SOYBN, K7KFM6_SOYBN, K7KRD9_SOYBN, K7KY41_SOYBN, K7KY43_SOYBN, K7KY44_SOYBN, K7LA40_SOYBN, K7LU78_SOYBN, K7MFG0_SOYBN, K7MPA3_SOYBN, K7MPW5_SOYBN, K7MXC3_SOYBN, K7N4T1_SOYBN -> ANK repeat
LOC102664786, A0A0R0JJC2, A0A0R0JZJ1, C6TDJ3_SOYBN, C6TIR6_SOYBN, C6TL25_SOYBN, C6TMS2_SOYBN, I1K3J5_SOYBN, I1KDV5_SOYBN, I1KQU7_SOYBN, I1L3B1_SOYBN, I1L918_SOYBN, I1LC57_SOYBN, I1LDT7_SOYBN, I1LFE8_SOYBN, I1LI63_SOYBN, I1LI64_SOYBN, I1LM74_SOYBN, I1LNB6_SOYBN, I1LVV7_SOYBN, I1MCT7_SOYBN, I1MQ02_SOYBN, I1MSW5_SOYBN, I1NA19_SOYBN, I1NGR3_SOYBN, I1NJ65_SOYBN, K7K461_SOYBN, K7K8G9_SOYBN, K7KFM6_SOYBN, K7KRD9_SOYBN, K7KY41_SOYBN, K7KY43_SOYBN, K7LU78_SOYBN, K7MFG0_SOYBN, K7MPW5_SOYBN, K7MXC3_SOYBN, K7N4T1_SOYBN -> ANK repeat
C6TDJ3_SOYBN, C6TIR6_SOYBN, C6TL25_SOYBN, C6TMS2_SOYBN, I1KDV5_SOYBN, I1KQU7_SOYBN, I1L3B1_SOYBN, I1L918_SOYBN, I1LC57_SOYBN, I1LDT7_SOYBN, I1LFE8_SOYBN, I1LI63_SOYBN, I1LI64_SOYBN, I1LM74_SOYBN, I1LNB6_SOYBN, I1LVV7_SOYBN, I1MQ02_SOYBN, I1MSW5_SOYBN, I1NA19_SOYBN, I1NGR3_SOYBN, I1NJ65_SOYBN, K7K461_SOYBN, K7K8G9_SOYBN, K7KY41_SOYBN, K7KY43_SOYBN, K7LU78_SOYBN, K7MFG0_SOYBN, K7MPW5_SOYBN, K7MXC3_SOYBN, K7N4T1_SOYBN -> ANK repeat
C6TIR6_SOYBN, C6TL25_SOYBN, I1KDV5_SOYBN, I1L3B1_SOYBN, I1LC57_SOYBN, I1LI63_SOYBN, I1LI64_SOYBN, I1LM74_SOYBN, I1LVV7_SOYBN, I1MQ02_SOYBN, I1MSW5_SOYBN, I1NGR3_SOYBN, K7KY43_SOYBN, K7LU78_SOYBN, K7MPW5_SOYBN, K7N4T1_SOYBN -> ANK repeat
I1L3B1_SOYBN, I1LC57_SOYBN, I1LI63_SOYBN, I1LI64_SOYBN, I1LM74_SOYBN, I1LVV7_SOYBN, I1MSW5_SOYBN, I1NGR3_SOYBN, K7KY43_SOYBN, K7MPW5_SOYBN, K7N4T1_SOYBN -> ANK repeat
I1L3B1_SOYBN, I1LC57_SOYBN, I1LI64_SOYBN, I1LM74_SOYBN, I1MSW5_SOYBN -> ANK repeat
C6TDJ3_SOYBN, C6TMS2_SOYBN, I1KQU7_SOYBN, I1L918_SOYBN, I1LDT7_SOYBN, I1LFE8_SOYBN, I1LNB6_SOYBN, I1NA19_SOYBN, I1NJ65_SOYBN, K7K461_SOYBN, K7K8G9_SOYBN, K7KY41_SOYBN, K7MFG0_SOYBN, K7MXC3_SOYBN -> Mostly uncharacterized, incl. Glycolipid binding, and Cell-cell recognition
C6TDJ3_SOYBN, C6TMS2_SOYBN, I1LFE8_SOYBN, I1NJ65_SOYBN, K7MFG0_SOYBN, K7MXC3_SOYBN -> Mixed, incl. Glycolipid binding, and Cell-cell recognition
